TRNA-queuosine biosynthesis in Centipeda artemidis F0399

Class: tRNA modification. Proteins placed by automatic annotation (unreviewed entries).

Member: preQ1 synthase (EC 1.7.1.13). Genes: queF (HMPREF9555_00342, E7N049)
  7-aminomethyl-7-carbaguanine + 2 NADP(+) = 7-cyano-7-carbaguanine + 2 NADPH + 3 H(+) [RHEA:13409]
Member: tRNA-guanosine(34) preQ1 transglycosylase (EC 2.4.2.29). Genes: tgt (HMPREF9555_00020, E7MZ80)
  7-aminomethyl-7-carbaguanine + guanosine(34) in tRNA = 7-aminomethyl-7-carbaguanosine(34) in tRNA + guanine [RHEA:24104]
Member: S-adenosylmethionine:tRNA ribosyltransferase-isomerase (EC 2.4.99.17). Genes: queA (HMPREF9555_00103, E7MZG2)
  7-aminomethyl-7-carbaguanosine(34) in tRNA + S-adenosyl-L-methionine = epoxyqueuosine(34) in tRNA + adenine + L-methionine + 2 H(+) [RHEA:32155]
Member: epoxyqueuosine reductase (EC 1.17.99.6). Genes: queH (HMPREF9555_00101, E7MZG0)
  epoxyqueuosine(34) in tRNA + AH2 = queuosine(34) in tRNA + A + H2O [RHEA:32159]
